Organism: Triticum aestivum
Source: MapMan bin assignment (PLAZA 5.0)

Genes assigned to this bin (3):
- LOC123052628 (WD40 repeat-containing protein HOS15)
- LOC123188478 (WD40 repeat-containing protein HOS15)
- LOC123044814 (WD40 repeat-containing protein HOS15)

MapMan bin: Chromatin organisation > post-translational histone modification > histone deacetylation > HD1 histone deacetylase family > class-I histone deacetylase activities > HDA9-PWR deacetylation complex > component HOS15
Identifier: 12.3.2.1.1.1.3
Parent bin: Chromatin organisation > post-translational histone modification > histone deacetylation > HD1 histone deacetylase family > class-I histone deacetylase activities > HDA9-PWR deacetylation complex
